Organism: Solanum lycopersicum
Source: MapMan bin assignment (PLAZA 5.0)

Genes assigned to this bin (7):
- LOC101247187 (serine/threonine-protein kinase Nek6)
- LOC101248903 (serine/threonine-protein kinase Nek5-like)
- LOC101257245 (serine/threonine-protein kinase Nek6-like)
- LOC101259689 (serine/threonine-protein kinase Nek6-like)
- LOC101261584 (serine/threonine-protein kinase Nek5-like)
- LOC101264367 (serine/threonine-protein kinase Nek2)
- LOC543561 (LSTK-1-like kinase)

MapMan bin: Protein modification > phosphorylation > protein kinase (NEK)
Identifier: 18.4.14
Parent bin: Protein modification > phosphorylation
